Cagra.1268s0022 targets
Capsella grandiflora, PlantRegMap

Method: promoter scan with the factor's binding motif, no further support

Genes with the motif in their promoter (1011):
Cagra.0084s0076, Cagra.1036s0004, Cagra.12696s0003, Cagra.0946s0023, Cagra.5518s0001, Cagra.9392s0001, Cagra.0578s0046, Cagra.4247s0002, Cagra.0218s0008, Cagra.3527s0013, Cagra.3373s0062, Cagra.4006s0014, Cagra.3517s0042, Cagra.1671s0055, Cagra.0993s0031, Cagra.18069s0001, Cagra.0062s0007, Cagra.3392s0016, Cagra.6133s0007, Cagra.1383s0017, Cagra.1189s0034, Cagra.13153s0001, Cagra.14522s0003, Cagra.0268s0017, Cagra.6400s0002,
Cagra.20852s0001, Cagra.0248s0099, Cagra.6456s0003, Cagra.0605s0080, Cagra.0629s0010, Cagra.4290s0019, Cagra.0891s0080, Cagra.0179s0032, Cagra.2383s0009, Cagra.0277s0020, Cagra.1671s0339, Cagra.1261s0025, Cagra.1671s0404, Cagra.6254s0045, Cagra.1671s0341, Cagra.2897s0023, Cagra.1561s0030, Cagra.0878s0004, Cagra.0926s0071, Cagra.3356s0030, Cagra.6777s0019, Cagra.0263s0023, Cagra.3957s0003, Cagra.4331s0005, Cagra.0255s0039,
Cagra.1681s0004, Cagra.0824s0028, Cagra.0531s0010, Cagra.14571s0010, Cagra.4326s0003, Cagra.10840s0009, Cagra.6013s0001, Cagra.1671s0179, Cagra.2519s0043, Cagra.5118s0036, Cagra.5950s0006, Cagra.0567s0031, Cagra.0932s0002, Cagra.13025s0010, Cagra.0650s0002, Cagra.6307s0001, Cagra.0053s0026, Cagra.0483s0081, Cagra.4701s0002, Cagra.1305s0024, Cagra.0578s0058, Cagra.5118s0028, Cagra.12114s0001, Cagra.0562s0051, Cagra.1365s0033,
Cagra.0248s0068, Cagra.0248s0094, Cagra.1367s0001, Cagra.0114s0023, Cagra.1681s0044, Cagra.8766s0006, Cagra.0596s0051, Cagra.0664s0059, Cagra.0635s0048, Cagra.0090s0011, Cagra.0716s0025, Cagra.0255s0012, Cagra.0566s0013, Cagra.1636s0007, Cagra.0086s0038, Cagra.1383s0013, Cagra.5458s0003, Cagra.13389s0014, Cagra.0567s0002, Cagra.3924s0019, Cagra.0799s0067, Cagra.7309s0002, Cagra.0917s0050, Cagra.5996s0002, Cagra.1850s0036,
Cagra.0434s0052, Cagra.5105s0005, Cagra.23824s0001, Cagra.1265s0001, Cagra.30490s0001, Cagra.0613s0014, Cagra.3960s0003, Cagra.0096s0031, Cagra.0914s0004, Cagra.9490s0018, Cagra.16662s0001, Cagra.1261s0019, Cagra.2117s0057, Cagra.1225s0080, Cagra.2438s0010, Cagra.4137s0006, Cagra.2235s0029, Cagra.0342s0033, Cagra.5059s0001, Cagra.1383s0056, Cagra.17308s0002, Cagra.9217s0029, Cagra.3434s0008, Cagra.0086s0051, Cagra.1085s0030,
Cagra.0716s0062, Cagra.3782s0015, Cagra.1043s0002, Cagra.12043s0002, Cagra.3373s0051, Cagra.2240s0044, Cagra.0483s0077, Cagra.2240s0034, Cagra.7534s0001, Cagra.1671s0403, Cagra.2848s0067, Cagra.0268s0018, Cagra.2848s0069, Cagra.1838s0029, Cagra.4395s0103, Cagra.6594s0020, Cagra.0736s0010, Cagra.20583s0001, Cagra.0787s0002, Cagra.10427s0026, Cagra.0483s0071, Cagra.0716s0049, Cagra.11075s0001, Cagra.3519s0023, Cagra.11583s0002,
Cagra.2428s0005, Cagra.2315s0003, Cagra.1655s0046, Cagra.0380s0021, Cagra.1696s0030, Cagra.1136s0016, Cagra.21612s0001, Cagra.0352s0004, Cagra.5414s0044, Cagra.3527s0060, Cagra.0430s0018, Cagra.3631s0013, Cagra.1225s0090, Cagra.0897s0020, Cagra.0686s0047, Cagra.0068s0005, Cagra.8309s0001, Cagra.3356s0088, Cagra.2281s0017, Cagra.0860s0001, Cagra.1383s0016, Cagra.1569s0023, Cagra.7250s0001, Cagra.4415s0001, Cagra.24867s0001,
Cagra.5575s0007, Cagra.4491s0011, Cagra.4894s0020, Cagra.14921s0002, Cagra.3356s0082, Cagra.3134s0002, Cagra.12328s0003, Cagra.6160s0015, Cagra.0914s0003, Cagra.0268s0015, Cagra.3501s0014, Cagra.0301s0105, Cagra.3217s0004, Cagra.4190s0011, Cagra.2455s0001, Cagra.2231s0022, Cagra.4348s0011, Cagra.1744s0014, Cagra.11220s0001, Cagra.0537s0007, Cagra.0483s0050, Cagra.1968s0130, Cagra.1917s0014, Cagra.0993s0113, Cagra.0503s0004,
Cagra.1360s0002, Cagra.2969s0009, Cagra.1305s0019, Cagra.5588s0017, Cagra.8854s0001, Cagra.5070s0010, Cagra.9128s0005, Cagra.0897s0063, Cagra.0542s0031, Cagra.1826s0001, Cagra.0684s0028, Cagra.0612s0048, Cagra.1658s0010, Cagra.4456s0015, Cagra.9536s0013, Cagra.5414s0032, Cagra.1961s0017, Cagra.1838s0028, Cagra.2238s0035, Cagra.1671s0338, Cagra.2849s0017, Cagra.1383s0030, Cagra.0430s0003, Cagra.5346s0002, Cagra.12401s0001,
Cagra.0407s0002, Cagra.0005s0008, Cagra.3501s0013, Cagra.0159s0001, Cagra.0434s0014, Cagra.0167s0002, Cagra.3395s0001, Cagra.0891s0069, Cagra.23026s0001, Cagra.0549s0003, Cagra.10452s0001, Cagra.0558s0005, Cagra.0542s0011, Cagra.5597s0001, Cagra.0664s0029, Cagra.2969s0008, Cagra.0316s0003, Cagra.10290s0001, Cagra.1968s0113, Cagra.0612s0070, Cagra.0796s0003, Cagra.0612s0010, Cagra.1961s0030, Cagra.7623s0004, Cagra.2179s0052,
Cagra.2961s0021, Cagra.3418s0005, Cagra.1891s0021, Cagra.4273s0002, Cagra.0154s0019, Cagra.4395s0153, Cagra.11695s0002, Cagra.2235s0034, Cagra.0080s0002, Cagra.0964s0005, Cagra.0578s0077, Cagra.0263s0008, Cagra.1838s0019, Cagra.0568s0103, Cagra.2098s0046, Cagra.26503s0001, Cagra.1562s0031, Cagra.2238s0068, Cagra.9785s0006, Cagra.3375s0007, Cagra.0120s0002, Cagra.0664s0045, Cagra.0050s0026, Cagra.0094s0008, Cagra.1655s0063,
Cagra.2117s0050, Cagra.1626s0016, Cagra.2117s0051, Cagra.12588s0001, Cagra.3631s0003, Cagra.1383s0009, Cagra.0799s0080, Cagra.3807s0019, Cagra.1398s0028, Cagra.8372s0012, Cagra.1013s0047, Cagra.1410s0002, Cagra.1968s0129, Cagra.4031s0056, Cagra.2350s0106, Cagra.1517s0002, Cagra.2179s0013, Cagra.6624s0019, Cagra.2238s0027, Cagra.3883s0001, Cagra.7250s0002, Cagra.6617s0008, Cagra.1822s0044, Cagra.5497s0023, Cagra.4237s0015,
Cagra.3954s0032, Cagra.1986s0006, Cagra.2238s0054, Cagra.1365s0020, Cagra.0077s0023, Cagra.10613s0002, Cagra.1671s0002, Cagra.0683s0012, Cagra.1950s0001, Cagra.1961s0058, Cagra.1136s0012, Cagra.4003s0036, Cagra.2097s0002, Cagra.0824s0086, Cagra.1582s0014, Cagra.1157s0020, Cagra.14341s0002, Cagra.1725s0040, Cagra.1626s0018, Cagra.0316s0081, Cagra.1194s0018, Cagra.0334s0022, Cagra.1209s0005, Cagra.4936s0002, Cagra.2374s0047,
Cagra.0259s0003, Cagra.30288s0001, Cagra.0228s0015, Cagra.0799s0052, Cagra.2567s0002, Cagra.3371s0001, Cagra.2235s0017, Cagra.0056s0007, Cagra.1194s0024, Cagra.0887s0006, Cagra.0410s0014, Cagra.7937s0002, Cagra.11843s0001, Cagra.8986s0002, Cagra.0248s0137, Cagra.6160s0028, Cagra.22929s0002, Cagra.4082s0018, Cagra.6197s0012, Cagra.2897s0024, Cagra.0096s0077, Cagra.1131s0003, Cagra.20715s0001, Cagra.1772s0028, Cagra.5736s0001,
Cagra.2248s0026, Cagra.2468s0007, Cagra.0090s0010, Cagra.0684s0022, Cagra.1838s0013, Cagra.0802s0010, Cagra.3807s0047, Cagra.18243s0001, Cagra.0134s0005, Cagra.5118s0037, Cagra.1317s0057, Cagra.2882s0008, Cagra.4006s0004, Cagra.2117s0026, Cagra.4395s0072, Cagra.0026s0017, Cagra.4031s0046, Cagra.2350s0031, Cagra.0133s0018, Cagra.2374s0049, Cagra.1317s0052, Cagra.1961s0082, Cagra.4622s0009, Cagra.0605s0005, Cagra.0906s0013,
Cagra.0248s0013, Cagra.0069s0006, Cagra.0495s0010, Cagra.13099s0001, Cagra.2636s0001, Cagra.27358s0001, Cagra.18565s0001, Cagra.1632s0029, Cagra.0026s0037, Cagra.0578s0018, Cagra.0004s0015, Cagra.9490s0006, Cagra.2675s0008, Cagra.1961s0001, Cagra.0562s0015, Cagra.2692s0031, Cagra.1961s0016, Cagra.0133s0097, Cagra.1629s0022, Cagra.1361s0054, Cagra.0495s0040, Cagra.4456s0010, Cagra.0430s0026, Cagra.10304s0022, Cagra.2236s0038,
Cagra.6612s0002, Cagra.0239s0015, Cagra.3181s0007, Cagra.0301s0024, Cagra.1671s0106, Cagra.0301s0075, Cagra.0154s0013, Cagra.2641s0010, Cagra.2021s0006, Cagra.1595s0023, Cagra.1189s0029, Cagra.1968s0011, Cagra.0418s0018, Cagra.0007s0041, Cagra.2925s0015, Cagra.0434s0025, Cagra.0352s0003, Cagra.22718s0001, Cagra.0255s0017, Cagra.1365s0118, Cagra.12576s0003, Cagra.0296s0001, Cagra.0389s0012, Cagra.1504s0042, Cagra.1725s0047,
Cagra.2495s0019, Cagra.2374s0055, Cagra.0062s0010, Cagra.4003s0005, Cagra.0154s0011, Cagra.4395s0184, Cagra.0568s0095, Cagra.0551s0053, Cagra.0946s0008, Cagra.4441s0003, Cagra.1418s0003, Cagra.0751s0008, Cagra.1670s0033, Cagra.23892s0001, Cagra.24836s0001, Cagra.6722s0001, Cagra.0664s0056, Cagra.0380s0039, Cagra.1365s0038, Cagra.4031s0038, Cagra.11502s0010, Cagra.26960s0001, Cagra.4395s0157, Cagra.1718s0015, Cagra.3517s0022,
Cagra.1549s0006, Cagra.12043s0001, Cagra.4586s0008, Cagra.2350s0081, Cagra.0824s0085, Cagra.10427s0022, Cagra.0301s0040, Cagra.0338s0017, Cagra.1390s0002, Cagra.2882s0005, Cagra.18107s0001, Cagra.3344s0002, Cagra.0239s0055, Cagra.1508s0009, Cagra.4031s0040, Cagra.1671s0051, Cagra.2240s0039, Cagra.26484s0001, Cagra.1226s0062, Cagra.7094s0015, Cagra.1725s0028, Cagra.2369s0001, Cagra.1390s0005, Cagra.24908s0001, Cagra.2240s0038,
Cagra.26471s0001, Cagra.0993s0037, Cagra.0917s0071, Cagra.15225s0001, Cagra.2337s0002, Cagra.1626s0004, Cagra.15831s0001, Cagra.5458s0001, Cagra.0925s0032, Cagra.0248s0134, Cagra.4396s0054, Cagra.4247s0012, Cagra.1004s0010, Cagra.1742s0030, Cagra.12434s0001, Cagra.2117s0027, Cagra.20534s0001, Cagra.3641s0020, Cagra.1957s0006, Cagra.6420s0004, Cagra.0686s0026, Cagra.4395s0073, Cagra.1131s0002, Cagra.1390s0019, Cagra.24647s0001,
Cagra.16391s0002, Cagra.10726s0005, Cagra.4909s0050, Cagra.0402s0022, Cagra.9729s0001, Cagra.0922s0003, Cagra.7712s0001, Cagra.0664s0070, Cagra.0716s0042, Cagra.0946s0007, Cagra.0824s0063, Cagra.0926s0052, Cagra.0050s0100, Cagra.10304s0007, Cagra.0003s0018, Cagra.9616s0005, Cagra.15853s0001, Cagra.1194s0043, Cagra.0043s0014, Cagra.0779s0008, Cagra.0917s0065, Cagra.1626s0015, Cagra.28542s0001, Cagra.2622s0001, Cagra.2641s0013,
Cagra.0228s0043, Cagra.18121s0005, Cagra.0381s0013, Cagra.4622s0012, Cagra.0003s0015, Cagra.1390s0020, Cagra.7623s0005, Cagra.0417s0003, Cagra.1365s0126, Cagra.1822s0011, Cagra.0050s0009, Cagra.1742s0021, Cagra.2097s0016, Cagra.9553s0009, Cagra.2175s0032, Cagra.3756s0013, Cagra.3631s0004, Cagra.1443s0018, Cagra.10510s0012, Cagra.2836s0001, Cagra.1225s0049, Cagra.3132s0027, Cagra.0851s0003, Cagra.2849s0016, Cagra.27189s0001,
Cagra.0380s0047, Cagra.21579s0001, Cagra.0430s0021, Cagra.2636s0007, Cagra.4845s0006, Cagra.3534s0001, Cagra.4395s0225, Cagra.4003s0007, Cagra.8111s0002, Cagra.1378s0004, Cagra.9490s0003, Cagra.2238s0103, Cagra.1681s0014, Cagra.1561s0029, Cagra.2117s0041, Cagra.2495s0001, Cagra.4396s0063, Cagra.0301s0112, Cagra.1232s0006, Cagra.4273s0012, Cagra.1626s0049, Cagra.0897s0062, Cagra.1619s0001, Cagra.1398s0040, Cagra.4395s0135,
Cagra.0802s0011, Cagra.10840s0023, Cagra.3099s0003, Cagra.1655s0047, Cagra.2494s0009, Cagra.1670s0007, Cagra.1508s0132, Cagra.2564s0022, Cagra.1043s0028, Cagra.0578s0009, Cagra.3527s0023, Cagra.1508s0104, Cagra.2453s0003, Cagra.1850s0024, Cagra.23712s0001, Cagra.2236s0026, Cagra.3821s0003, Cagra.1268s0009, Cagra.3553s0002, Cagra.0334s0006, Cagra.2179s0024, Cagra.1504s0031, Cagra.0495s0030, Cagra.1085s0077, Cagra.1504s0055,
Cagra.2471s0044, Cagra.1777s0035, Cagra.1671s0112, Cagra.5070s0018, Cagra.3135s0002, Cagra.4395s0126, Cagra.0003s0028, Cagra.16484s0001, Cagra.0736s0021, Cagra.6617s0004, Cagra.0834s0053, Cagra.0007s0078, Cagra.0239s0003, Cagra.0897s0019, Cagra.3519s0008, Cagra.1262s0019, Cagra.0993s0016, Cagra.0534s0044, Cagra.5017s0006, Cagra.1361s0070, Cagra.0566s0016, Cagra.1777s0034, Cagra.2350s0020, Cagra.0618s0001, Cagra.0404s0009,
Cagra.0410s0004, Cagra.3744s0005, Cagra.6845s0054, Cagra.2197s0025, Cagra.2460s0006, Cagra.3418s0007, Cagra.0239s0019, Cagra.3267s0001, Cagra.1225s0078, Cagra.1138s0001, Cagra.0228s0002, Cagra.0684s0043, Cagra.1562s0030, Cagra.3527s0003, Cagra.3696s0014, Cagra.14571s0005, Cagra.0844s0045, Cagra.0448s0056, Cagra.5641s0028, Cagra.0053s0019, Cagra.0605s0068, Cagra.0568s0070, Cagra.0993s0043, Cagra.1968s0086, Cagra.1211s0001,
Cagra.2197s0022, Cagra.30350s0001, Cagra.1508s0076, Cagra.4082s0011, Cagra.0917s0029, Cagra.0228s0048, Cagra.1981s0041, Cagra.1742s0008, Cagra.10726s0002, Cagra.5647s0049, Cagra.3957s0002, Cagra.0007s0018, Cagra.7750s0001, Cagra.0922s0008, Cagra.2179s0033, Cagra.0133s0043, Cagra.3388s0006, Cagra.3467s0009, Cagra.2236s0032, Cagra.1209s0013, Cagra.2673s0001, Cagra.0824s0062, Cagra.0327s0007, Cagra.1642s0022, Cagra.2350s0089,
Cagra.2233s0002, Cagra.2231s0006, Cagra.13596s0005, Cagra.0568s0176, Cagra.17308s0005, Cagra.3957s0014, Cagra.4082s0032, Cagra.1361s0041, Cagra.0664s0049, Cagra.0799s0035, Cagra.16378s0002, Cagra.2516s0026, Cagra.5641s0030, Cagra.0568s0094, Cagra.8477s0004, Cagra.2641s0005, Cagra.0301s0097, Cagra.0757s0004, Cagra.0578s0065, Cagra.0751s0016, Cagra.0352s0034, Cagra.8284s0003, Cagra.0352s0021, Cagra.12458s0001, Cagra.1111s0023,
Cagra.0133s0096, Cagra.3519s0022, Cagra.5954s0020, Cagra.10304s0006, Cagra.12188s0001, Cagra.3132s0024, Cagra.0757s0003, Cagra.25895s0002, Cagra.1671s0402, Cagra.0698s0021, Cagra.5224s0001, Cagra.0925s0002, Cagra.6307s0006, Cagra.8658s0001, Cagra.0444s0001, Cagra.1317s0036, Cagra.1671s0003, Cagra.7393s0015, Cagra.0062s0006, Cagra.0418s0008, Cagra.6133s0011, Cagra.14421s0001, Cagra.3418s0006, Cagra.16111s0011, Cagra.6943s0023,
Cagra.1671s0213, Cagra.4395s0050, Cagra.2230s0007, Cagra.9501s0006, Cagra.1305s0033, Cagra.1714s0011, Cagra.0690s0047, Cagra.0404s0013, Cagra.1671s0151, Cagra.5414s0028, Cagra.4239s0002, Cagra.0612s0041, Cagra.13847s0002, Cagra.7592s0001, Cagra.0483s0087, Cagra.1225s0099, Cagra.2374s0020, Cagra.1671s0287, Cagra.0769s0023, Cagra.0248s0098, Cagra.20132s0012, Cagra.8658s0002, Cagra.2238s0067, Cagra.0635s0006, Cagra.7623s0002,
Cagra.2506s0003, Cagra.3348s0006, Cagra.4395s0031, Cagra.4909s0034, Cagra.4093s0026, Cagra.2179s0023, Cagra.4456s0011, Cagra.1968s0045, Cagra.11654s0001, Cagra.0430s0011, Cagra.0753s0038, Cagra.12206s0001, Cagra.5627s0001, Cagra.1968s0127, Cagra.0684s0041, Cagra.3132s0016, Cagra.1194s0025, Cagra.1383s0012, Cagra.0483s0027, Cagra.17208s0001, Cagra.0430s0010, Cagra.1508s0025, Cagra.8472s0006, Cagra.0568s0069, Cagra.1655s0023,
Cagra.0690s0018, Cagra.2623s0001, Cagra.1317s0063, Cagra.18423s0001, Cagra.0909s0007, Cagra.0084s0083, Cagra.0007s0043, Cagra.1561s0055, Cagra.21795s0001, Cagra.0568s0052, Cagra.0876s0039, Cagra.6400s0009, Cagra.3954s0006, Cagra.0629s0019, Cagra.1268s0010, Cagra.0993s0042, Cagra.6066s0005, Cagra.0334s0025, Cagra.1043s0001, Cagra.2776s0009, Cagra.0925s0050, Cagra.4273s0006, Cagra.0925s0081, Cagra.0897s0018, Cagra.13768s0010,
Cagra.1658s0009, Cagra.1317s0027, Cagra.0568s0051, Cagra.0342s0058, Cagra.2350s0023, Cagra.0691s0006, Cagra.2542s0004, Cagra.1952s0026, Cagra.29993s0001, Cagra.2117s0030, Cagra.2337s0009, Cagra.8477s0003, Cagra.13359s0001, Cagra.1225s0051, Cagra.1383s0018, Cagra.1968s0010, Cagra.25238s0001, Cagra.0248s0069, Cagra.0605s0079, Cagra.1365s0034, Cagra.2471s0050, Cagra.0701s0031, Cagra.3807s0004, Cagra.3954s0005, Cagra.0154s0037,
Cagra.1822s0018, Cagra.0077s0022, Cagra.1884s0011, Cagra.0701s0019, Cagra.1696s0043, Cagra.0157s0014, Cagra.0824s0114, Cagra.3373s0035, Cagra.17341s0002, Cagra.6206s0001, Cagra.2954s0001, Cagra.0448s0005, Cagra.3630s0001, Cagra.0352s0037, Cagra.1508s0086, Cagra.1157s0029, Cagra.1268s0018, Cagra.13895s0001, Cagra.4111s0003, Cagra.4714s0002, Cagra.0605s0107, Cagra.2515s0028, Cagra.8576s0001, Cagra.0914s0017, Cagra.3467s0056,
Cagra.0003s0029, Cagra.2849s0011, Cagra.0612s0040, Cagra.0402s0050, Cagra.2897s0025, Cagra.1671s0237, Cagra.2235s0032, Cagra.3366s0013, Cagra.0050s0084, Cagra.4082s0007, Cagra.6849s0004, Cagra.0917s0004, Cagra.2175s0019, Cagra.1189s0041, Cagra.0876s0038, Cagra.27187s0001, Cagra.5249s0027, Cagra.1772s0027, Cagra.0430s0027, Cagra.8444s0001, Cagra.1399s0003, Cagra.0104s0019, Cagra.0716s0041, Cagra.8472s0002, Cagra.3132s0015,
Cagra.20454s0001, Cagra.3696s0003, Cagra.2564s0024, Cagra.2848s0068, Cagra.2849s0012, Cagra.12609s0004, Cagra.0635s0037, Cagra.2240s0015, Cagra.4093s0029, Cagra.0888s0035, Cagra.1655s0010, Cagra.0084s0089, Cagra.4808s0001, Cagra.4456s0001, Cagra.2175s0002, Cagra.3744s0011, Cagra.14303s0002, Cagra.6942s0033, Cagra.22463s0002, Cagra.0570s0005, Cagra.1671s0384, Cagra.0726s0001, Cagra.0255s0013, Cagra.2381s0018, Cagra.8766s0007,
Cagra.1670s0016, Cagra.0338s0003, Cagra.3373s0031, Cagra.0799s0087, Cagra.1085s0005, Cagra.0050s0074, Cagra.24093s0001, Cagra.0926s0050, Cagra.1305s0025, Cagra.12929s0001, Cagra.2350s0033, Cagra.4395s0190, Cagra.0664s0064, Cagra.1225s0043, Cagra.2174s0003, Cagra.4395s0210, Cagra.2969s0007, Cagra.4395s0035, Cagra.0844s0042, Cagra.1533s0004, Cagra.2991s0009, Cagra.14002s0008, Cagra.2494s0012, Cagra.2692s0019, Cagra.1659s0006,
Cagra.5641s0029, Cagra.4395s0015, Cagra.0301s0078, Cagra.1195s0020, Cagra.5476s0004, Cagra.24333s0002, Cagra.14132s0001, Cagra.0578s0007, Cagra.7526s0027, Cagra.0906s0009, Cagra.16662s0002, Cagra.8024s0009, Cagra.3501s0150, Cagra.0154s0021, Cagra.4273s0009, Cagra.5954s0010, Cagra.0736s0020, Cagra.0179s0022, Cagra.3501s0096, Cagra.21433s0002, Cagra.0799s0043, Cagra.2129s0007, Cagra.0542s0057, Cagra.1361s0042, Cagra.6652s0001,
Cagra.0805s0017, Cagra.1255s0001, Cagra.0964s0006, Cagra.1062s0061, Cagra.3696s0007, Cagra.2117s0024, Cagra.1961s0096, Cagra.1961s0093, Cagra.2350s0076, Cagra.2428s0002, Cagra.9217s0020, Cagra.1036s0056, Cagra.3517s0049, Cagra.0050s0075, Cagra.1261s0013, Cagra.2453s0002, Cagra.0964s0004, Cagra.20753s0001, Cagra.0244s0009, Cagra.0133s0056, Cagra.0334s0005, Cagra.0084s0075, Cagra.1671s0265, Cagra.1587s0001, Cagra.1671s0407,
Cagra.1508s0120, Cagra.1472s0018, Cagra.6925s0001, Cagra.0716s0053, Cagra.0026s0032, Cagra.9536s0012, Cagra.1262s0023, Cagra.4273s0007, Cagra.2826s0005, Cagra.0342s0009, Cagra.3517s0023, Cagra.1004s0003, Cagra.29644s0001, Cagra.1364s0008, Cagra.3392s0021, Cagra.3166s0023, Cagra.4354s0009, Cagra.0605s0113, Cagra.0096s0056, Cagra.2230s0003, Cagra.14988s0001, Cagra.8477s0009, Cagra.0946s0001, Cagra.3132s0025, Cagra.2179s0053,
Cagra.1305s0032, Cagra.0568s0013, Cagra.1110s0004, Cagra.10266s0001, Cagra.2636s0008, Cagra.4690s0001, Cagra.6011s0024, Cagra.0844s0003, Cagra.3501s0122, Cagra.4031s0004, Cagra.1725s0035
